L-methionine biosynthesis via salvage pathway in Ruminococcus callidus ATCC 27760

Class: Amino-acid biosynthesis. Proteins placed by automatic annotation (unreviewed entries).

Other members. Genes: RUMCAL_01073 (U2MBA8)
